5-phospho-alpha-D-ribose 1-diphosphate biosynthesis in Mycobacteroides franklinii

Class: Metabolic intermediate biosynthesis. Proteins placed by automatic annotation (unreviewed entries).

Sub-pathway: 5-phospho-alpha-D-ribose 1-diphosphate from D-ribose 5-phosphate (route I)
Step 1 of 1: ribose-phosphate diphosphokinase (EC 2.7.6.1). Genes: prs (CCUG63697_00385, A0A1S1LD89)
  D-ribose 5-phosphate + ATP = 5-phospho-alpha-D-ribose 1-diphosphate + AMP + H(+) [RHEA:15609]
